Pathway: Pentose phosphate pathway - Microlunatus elymi
KEGG pathway mik00030
Organism: Microlunatus elymi (Prokaryotes > Bacteria > Actinomycetota > Microlunatus)
Projected from a reference pathway through KEGG orthologs, so not all of it need apply to this organism.
Only part of this genome's gene assignments is listed here.
Class: Metabolism > Carbohydrate metabolism

The pentose phosphate pathway is a process of glucose turnover that produces NADPH as reducing equivalents and pentoses as essential parts of nucleotides. There are two different phases in the pathway. One is irreversible oxidative phase in which glucose-6P is converted to ribulose-5P by oxidative decarboxylation, and NADPH is generated. The other is reversible non-oxidative phase in which phosphorylated sugars are interconverted to generate xylulose-5P, ribulose-5P, and ribose-5P. Phosphoribosyl pyrophosphate (PRPP) formed from ribose-5P is an activated compound used in the biosynthesis of histidine and purine/pyrimidine nucleotides. This pathway map also shows the Entner-Doudoroff pathway where 6-P-gluconate is dehydrated and then cleaved into pyruvate and glyceraldehyde-3P.

## Pentose phosphate pathway, non-oxidative phase, fructose-6P => ribose-5P (module M00007, complete in this genome)
Step 1: D-Fructose 6-phosphate + D-Glyceraldehyde 3-phosphate <=> D-Erythrose 4-phosphate + D-Xylulose 5-phosphate (R01067, EC 2.2.1.1). Catalysed by transketolase: FOE78_17755.
Step 2: D-Erythrose 4-phosphate + D-Fructose 6-phosphate <=> Sedoheptulose 7-phosphate + D-Glyceraldehyde 3-phosphate. Sedoheptulose 7-phosphate + D-Glyceraldehyde 3-phosphate <=> D-Erythrose 4-phosphate + D-Fructose 6-phosphate (R08575, EC 2.2.1.2). Catalysed by transaldolase: tal (FOE78_17760).
Step 3: Sedoheptulose 7-phosphate + D-Glyceraldehyde 3-phosphate <=> D-Ribose 5-phosphate + D-Xylulose 5-phosphate (R01641, EC 2.2.1.1). Catalysed by transketolase: FOE78_17755.
Step 4: D-Xylulose 5-phosphate <=> D-Ribulose 5-phosphate. D-Ribulose 5-phosphate <=> D-Xylulose 5-phosphate (R01529, EC 5.1.3.1). Catalysed by ribulose-phosphate 3-epimerase: rpe (FOE78_13360).
Step 5: D-Ribulose 5-phosphate <=> D-Ribose 5-phosphate. D-Ribose 5-phosphate <=> D-Ribulose 5-phosphate (R01056, EC 5.3.1.6). Catalysed by ribose 5-phosphate isomerase B: FOE78_08175, FOE78_12730.

## Entner-Doudoroff pathway, glucose-6P => glyceraldehyde-3P + pyruvate (module M00008, complete in this genome)
Step 1: beta-D-Glucose 6-phosphate => D-Glucono-1,5-lactone 6-phosphate. Reaction R02736.
Step 2: D-Glucono-1,5-lactone 6-phosphate => 6-Phospho-D-gluconate. D-Glucono-1,5-lactone 6-phosphate + H2O <=> 6-Phospho-D-gluconate (R02035, EC 3.1.1.31). Catalysed by 6-phosphogluconolactonase: pgl (FOE78_17775).
Step 3: 6-Phospho-D-gluconate => 2-Dehydro-3-deoxy-6-phospho-D-gluconate. Reaction R02036.
Step 4: 2-Dehydro-3-deoxy-6-phospho-D-gluconate <=> D-Glyceraldehyde 3-phosphate + Pyruvate (R05605, EC 4.1.2.14). Catalysed by 2-dehydro-3-deoxyphosphogluconate aldolase / (4S)-4-hydroxy-2-oxoglutarate aldolase: eda (FOE78_11055).

## Pentose phosphate pathway (Pentose phosphate cycle) (module M00004, partly present)
Step 1: beta-D-Glucose 6-phosphate => D-Glucono-1,5-lactone 6-phosphate. Reaction R02736 or R10907.
Step 2: D-Glucono-1,5-lactone 6-phosphate => 6-Phospho-D-gluconate. Reaction R02035 (pgl), as in step 2 of module M00008.
Step 3: 6-Phospho-D-gluconate => D-Ribulose 5-phosphate. 6-Phospho-D-gluconate + NADP+ <=> D-Ribulose 5-phosphate + CO2 + NADPH + H+ (R01528, EC 1.1.1.44). Catalysed by 6-phosphogluconate dehydrogenase: gnd (FOE78_01480), gndA (FOE78_22865). Alternatively: 6-Phospho-D-gluconate + NAD+ <=> D-Ribulose 5-phosphate + CO2 + NADH + H+ (R10221, EC 1.1.1.343). Catalysed by 6-phosphogluconate dehydrogenase: gnd, gndA.
Step 4: D-Ribulose 5-phosphate <=> D-Xylulose 5-phosphate. Reaction R01529 (rpe), as in step 4 of module M00007.
Step 5: From the product of step 3: D-Ribulose 5-phosphate <=> D-Ribose 5-phosphate. Reaction R01056 (FOE78_08175, FOE78_12730), as in step 5 of module M00007.
Step 6: D-Ribose 5-phosphate + D-Xylulose 5-phosphate <=> Sedoheptulose 7-phosphate + D-Glyceraldehyde 3-phosphate. Reaction R01641 (FOE78_17755), as in step 3 of module M00007.
Step 7: Sedoheptulose 7-phosphate + D-Glyceraldehyde 3-phosphate <=> D-Erythrose 4-phosphate + D-Fructose 6-phosphate. Reaction R08575 (tal), as in step 2 of module M00007.
Step 8: D-Erythrose 4-phosphate + D-Xylulose 5-phosphate <=> D-Fructose 6-phosphate + D-Glyceraldehyde 3-phosphate. Reaction R01067 (FOE78_17755), as in step 1 of module M00007.
Step 9: D-Fructose 6-phosphate <=> alpha-D-Glucose 6-phosphate. alpha-D-Glucose 6-phosphate <=> D-Fructose 6-phosphate (R13199, EC 5.3.1.9). Catalysed by glucose-6-phosphate isomerase: FOE78_00425.
Step 10: alpha-D-Glucose 6-phosphate <=> beta-D-Glucose 6-phosphate (R02739, EC 5.3.1.9). Catalysed by glucose-6-phosphate isomerase: FOE78_00425.

## Further reactions
* D-Fructose 1,6-bisphosphate <=> D-Glyceraldehyde 3-phosphate. D-Fructose 1,6-bisphosphate <=> Glycerone phosphate + D-Glyceraldehyde 3-phosphate (R01068, EC 4.1.2.13). Catalysed by fructose-bisphosphate aldolase, class II: FOE78_20985, fbaA (FOE78_23255).
* D-Ribose 5-phosphate <=> 5-Phospho-alpha-D-ribose 1-diphosphate. ATP + D-Ribose 5-phosphate <=> AMP + 5-Phospho-alpha-D-ribose 1-diphosphate (R01049, EC 2.7.6.1). Catalysed by ribose-phosphate pyrophosphokinase: FOE78_21840.
* alpha-D-Glucose 6-phosphate <=> beta-D-Fructose 6-phosphate (R02740, EC 5.3.1.9). Catalysed by glucose-6-phosphate isomerase: FOE78_00425.
* D-Ribose <=> D-Ribose 5-phosphate. ATP + D-Ribose <=> ADP + D-Ribose 5-phosphate (R01051, EC 2.7.1.15). Catalysed by ribokinase: FOE78_19735.
* 2-Deoxy-D-ribose 5-phosphate <=> D-Glyceraldehyde 3-phosphate. 2-Deoxy-D-ribose 5-phosphate <=> D-Glyceraldehyde 3-phosphate + Acetaldehyde (R01066, EC 4.1.2.4). Catalysed by deoxyribose-phosphate aldolase: deoC (FOE78_06855).
* Deoxyribose <=> 2-Deoxy-D-ribose 5-phosphate. 2-Deoxy-D-ribose 5-phosphate + ADP <=> Deoxyribose + ATP (R02750, EC 2.7.1.15). Catalysed by ribokinase: FOE78_19735.

## Modules complete in this genome
* PRPP biosynthesis, ribose-5P => PRPP (M00005)
* Pentose phosphate pathway, non-oxidative phase, fructose-6P => ribose-5P (M00007)
* Entner-Doudoroff pathway, glucose-6P => glyceraldehyde-3P + pyruvate (M00008)
